One subsystem of 2213046.3 (emmamglass/ProbioticsAndWomensHealth), a genome-scale metabolic model of Robertkochia solimangrovi: 3 reactions and 5 genes.
The model file names no subsystems; reactions are grouped by the subsystem or pathway that their identifiers have in BiGG, VMH, KEGG or MetaCyc, so a group may be only a fragment of its pathway.
The model names genes by KEGG entries, such as roo:G5S37_31785. These are probably homologs, not this organism's own genes.

- (5-L-Glutamyl)-peptide + Taurine <=> 5-Glutamyl-taurine + Peptide in the cytosol. (5-L-Glutamyl)-Peptide:Taurine 5-Glutamyltransferase (EC 2.3.2.2), encoded by roo:G5S37_31785 or marb:CJ263_18465.
- ATP + Acetate <=> Acetylphosphate + ADP in the cytosol. Acetate Kinase (Ec:2.7.2.1) (EC 2.7.2.15), encoded by achr:C2U31_11105 or gaa:HX109_16095.
- Phosphate + Acetyl-CoA <=> CoA + Acetylphosphate in the cytosol. Acetyl-Coa:Phosphate Acetyltransferase (EC 2.3.1.8), encoded by gaa:HX109_16100.

Subsystem: Taurine and hypotaurine metabolism